Gut microbiome atlas model msp_0997: Glyoxylate and dicarboxylate metabolism
Organism: unclassified Prevotella (metagenomic species pangenome msp_0997)
7 reactions.
The model file names no subsystems; reactions are grouped by the subsystem or pathway that their identifiers have in BiGG, VMH, KEGG or MetaCyc, so a group may be only a fragment of its pathway.

1. glycine synthase (rxn00908), EC 2.1.2.10
   NAD + Glycine + Tetrahydrofolate <-> NADH + CO2 + NH3 + 5-10-Methylenetetrahydrofolate  (cytosol)

2. glycolaldehyde:NAD+ oxidoreductase (rxn00979), EC 1.2.1.21
   H2O + NAD + Glycolaldehyde -> NADH + 2 H+ + Glycolate  (cytosol)

3. (S)-2-Hydroxy-acid:oxygen 2-oxidoreductase (rxn00333), EC 1.1.3.15
   O2 + Glycolate -> H2O2 + Glyoxalate  (cytosol)

4. Glycolate:NAD+ oxidoreductase (rxn00512), EC 1.1.1.26, 1.1.1.29
   NADH + Glyoxalate + H+ -> NAD + Glycolate  (cytosol)

5. 2-Phosphoglycolate phosphohydrolase (rxn00980), EC 3.1.3.18
   H2O + 2-Phosphoglycolate -> Phosphate + H+ + Glycolate  (cytosol)

6. (R)-3-Hydroxybutanoyl-CoA:NADP+ oxidoreductase (rxn01453), EC 1.1.1.36
   NADPH + H+ + Acetoacetyl-CoA -> NADP + (R)-3-Hydroxybutanoyl-CoA  (cytosol)

7. L-Glutamate:ferredoxin oxidoreductase (transaminating) (rxn12822), EC 1.4.7.1
   2-Oxoglutarate + L-Glutamine + 2 H+ + 2 Reducedferredoxin -> 2 L-Glutamate + 2 Oxidizedferredoxin  (cytosol)